Citrate cycle (TCA cycle) - Piscirickettsia salmonis
KEGG pathway psal00020
Organism: Piscirickettsia salmonis (Prokaryotes > Bacteria > other Gammaproteobacteria > Piscirickettsia)
Derived from the reference map by orthology, which does not show that the pathway is active here.
Class: Metabolism > Carbohydrate metabolism

Citrate cycle (TCA cycle, Krebs cycle) (module M00009, complete in this genome)
1. Acetyl-CoA + Oxaloacetate <=> Citrate. Citrate + CoA <=> Acetyl-CoA + H2O + Oxaloacetate (R00351, EC 2.3.3.1). Catalysed by citrate synthase: gltA (PSLF89_893).
2. Citrate <=> Isocitrate. Citrate <=> cis-Aconitate + H2O (R01325, EC 4.2.1.3). Catalysed by aconitate hydratase: PSLF89_601. Then: Isocitrate <=> cis-Aconitate + H2O (R01900, EC 4.2.1.3). Catalysed by aconitate hydratase: PSLF89_601. Alternatively: Citrate <=> Isocitrate (R01324, EC 4.2.1.3). Catalysed by aconitate hydratase: PSLF89_601.
3. Isocitrate => 2-Oxoglutarate. Isocitrate + NADP+ <=> Oxalosuccinate + NADPH + H+ (R01899, EC 1.1.1.42). Catalysed by isocitrate dehydrogenase: PSLF89_2677. Then: Oxalosuccinate <=> 2-Oxoglutarate + CO2 (R00268, EC 1.1.1.42). Catalysed by isocitrate dehydrogenase: PSLF89_2677. Alternatively: Isocitrate + NADP+ <=> 2-Oxoglutarate + CO2 + NADPH + H+ (R00267, EC 1.1.1.42). Catalysed by isocitrate dehydrogenase: PSLF89_2677.
4. 2-Oxoglutarate + Enzyme N6-(lipoyl)lysine => [Dihydrolipoyllysine-residue succinyltransferase] S-succinyldihydrolipoyllysine. 2-Oxoglutarate + Thiamin diphosphate <=> 3-Carboxy-1-hydroxypropyl-ThPP + CO2 (R00621, EC 1.2.4.2). Catalysed by 2-oxoglutarate dehydrogenase E1 component: sucA (PSLF89_898). Then: 3-Carboxy-1-hydroxypropyl-ThPP + Enzyme N6-(lipoyl)lysine <=> [Dihydrolipoyllysine-residue succinyltransferase] S-succinyldihydrolipoyllysine + Thiamin diphosphate (R03316, EC 1.2.4.2). Catalysed by 2-oxoglutarate dehydrogenase E1 component: sucA. Alternatively: 2-Oxoglutarate + Enzyme N6-(lipoyl)lysine <=> [Dihydrolipoyllysine-residue succinyltransferase] S-succinyldihydrolipoyllysine + CO2 (R01700, EC 1.2.4.2). Catalysed by 2-oxoglutarate dehydrogenase E1 component: sucA.
5. [Dihydrolipoyllysine-residue succinyltransferase] S-succinyldihydrolipoyllysine <=> Succinyl-CoA + Enzyme N6-(dihydrolipoyl)lysine. Succinyl-CoA + Enzyme N6-(dihydrolipoyl)lysine <=> CoA + [Dihydrolipoyllysine-residue succinyltransferase] S-succinyldihydrolipoyllysine (R02570, EC 2.3.1.61). Catalysed by 2-oxoglutarate dehydrogenase E2 component (dihydrolipoamide succinyltransferase): PSLF89_899.
6. Enzyme N6-(dihydrolipoyl)lysine <=> Enzyme N6-(lipoyl)lysine. Enzyme N6-(dihydrolipoyl)lysine + NAD+ <=> Enzyme N6-(lipoyl)lysine + NADH + H+ (R07618, EC 1.8.1.4). Catalysed by dihydrolipoyl dehydrogenase: PSLF89_2098, PSLF89_3188.
7. Succinyl-CoA <=> Succinate. ATP + Succinate + CoA <=> ADP + Orthophosphate + Succinyl-CoA (R00405, EC 6.2.1.5). Catalysed by succinyl-CoA synthetase alpha subunit: PSLF89_901; succinyl-CoA synthetase beta subunit: sucC (PSLF89_900).
8. Succinate <=> Fumarate. Quinone + Succinate <=> Hydroquinone + Fumarate (R02164, EC 1.3.5.1). Catalysed by succinate dehydrogenase flavoprotein subunit: sdhA (PSLF89_896); succinate dehydrogenase iron-sulfur subunit: sdhB (PSLF89_897); succinate dehydrogenase cytochrome b subunit: PSLF89_894; succinate dehydrogenase membrane anchor subunit: PSLF89_895.
9. Fumarate <=> (S)-Malate. (S)-Malate <=> Fumarate + H2O (R01082, EC 4.2.1.2). Catalysed by fumarate hydratase, class II: fumC (PSLF89_540).
10. (S)-Malate <=> Oxaloacetate. (S)-Malate + NAD+ <=> Oxaloacetate + NADH + H+ (R00342, EC 1.1.1.37). Catalysed by malate dehydrogenase: PSLF89_1417.

Pyruvate oxidation, pyruvate => acetyl-CoA (module M00307, complete in this genome)
1. Pyruvate + Thiamin diphosphate => 2-(alpha-Hydroxyethyl)thiamine diphosphate. Pyruvate + Thiamin diphosphate <=> 2-(alpha-Hydroxyethyl)thiamine diphosphate + CO2 (R00014, EC 1.2.4.1). Catalysed by pyruvate dehydrogenase E1 component: aceE (PSLF89_3190).
2. 2-(alpha-Hydroxyethyl)thiamine diphosphate + Enzyme N6-(lipoyl)lysine <=> [Dihydrolipoyllysine-residue acetyltransferase] S-acetyldihydrolipoyllysine + Thiamin diphosphate (R03270, EC 1.2.4.1). Catalysed by pyruvate dehydrogenase E1 component: aceE.
3. [Dihydrolipoyllysine-residue acetyltransferase] S-acetyldihydrolipoyllysine <=> Acetyl-CoA + Enzyme N6-(dihydrolipoyl)lysine. Acetyl-CoA + Enzyme N6-(dihydrolipoyl)lysine <=> CoA + [Dihydrolipoyllysine-residue acetyltransferase] S-acetyldihydrolipoyllysine (R02569, EC 2.3.1.12). Catalysed by pyruvate dehydrogenase E2 component (dihydrolipoyllysine-residue acetyltransferase): aceF (PSLF89_3189).
* Alternative to steps 1-3: Pyruvate => Acetyl-CoA. Pyruvate + CoA + NAD+ <=> Acetyl-CoA + CO2 + NADH + H+ (R00209, EC 1.2.1.104). Catalysed by pyruvate dehydrogenase E1 component: aceE; dihydrolipoyl dehydrogenase: PSLF89_2098, PSLF89_3188; pyruvate dehydrogenase E2 component (dihydrolipoyllysine-residue acetyltransferase): aceF.
4. Enzyme N6-(dihydrolipoyl)lysine <=> Enzyme N6-(lipoyl)lysine. Reaction R07618 (PSLF89_2098, PSLF89_3188), as in step 6 of module M00009.

Modules complete in this genome
* Citrate cycle, first carbon oxidation, oxaloacetate => 2-oxoglutarate (M00010)
* Citrate cycle, second carbon oxidation, 2-oxoglutarate => oxaloacetate (M00011)
* Citrate cycle (TCA cycle, Krebs cycle) (M00009)
* Pyruvate oxidation, pyruvate => acetyl-CoA (M00307)
